A KEGG organism pathway
Organism: Francisella marina (Prokaryotes > Bacteria > other Gammaproteobacteria > Francisella)
Genes are placed on KEGG's reference pathway by orthology. The organism may not use every step.

Reaction sequence 1 (genes listed for only part of it)
Step 1: Chorismate <=> 4-Hydroxybenzoate. 4-Hydroxybenzoate + Pyruvate <=> Chorismate (R01302, EC 4.1.3.40). Catalysed by chorismate lyase: F0R74_00315.
Step 2: 4-Hydroxybenzoate + all-trans-Polyprenyl diphosphate => 4-Hydroxy-3-polyprenylbenzoate. all-trans-Polyprenyl diphosphate + 4-Hydroxybenzoate <=> 4-Hydroxy-3-polyprenylbenzoate + Diphosphate (R05000, EC 2.5.1.39). Catalysed by 4-hydroxybenzoate polyprenyltransferase: F0R74_00310.
Step 3: 4-Hydroxy-3-polyprenylbenzoate => 2-Polyprenylphenol. Reaction R04985. No gene is listed for this step.
Step 4: 2-Polyprenylphenol => 2-Polyprenyl-6-hydroxyphenol. 2-Polyprenylphenol + NADPH + H+ + Oxygen <=> 2-Polyprenyl-6-hydroxyphenol + NADP+ + H2O (R08768, EC 1.14.13.240). Catalysed by 2-polyprenylphenol 6-hydroxylase: F0R74_04970.
Step 5: 2-Polyprenyl-6-hydroxyphenol => 2-Polyprenyl-6-methoxyphenol. 2-Polyprenyl-6-hydroxyphenol + S-Adenosyl-L-methionine <=> 2-Polyprenyl-6-methoxyphenol + S-Adenosyl-L-homocysteine (R08769, EC 2.1.1.222). Catalysed by 2-polyprenyl-6-hydroxyphenyl methylase / 3-demethylubiquinone-9 3-methyltransferase: ubiG (F0R74_00040).
Step 6: 2-Polyprenyl-6-methoxyphenol => 2-Methoxy-6-all-trans-polyprenyl-1,4-benzoquinol. 2-Polyprenyl-6-methoxyphenol + Oxygen <=> 2-Methoxy-6-all-trans-polyprenyl-1,4-benzoquinol + H2O (R12658, EC 1.14.13.-). Catalysed by 2-octaprenyl-6-methoxyphenol hydroxylase: F0R74_04975.
Step 7: 2-Methoxy-6-all-trans-polyprenyl-1,4-benzoquinol => 5-Methoxy-2-methyl-3-(all-trans-polyprenyl)benzene-1,4-diol. S-Adenosyl-L-methionine + 2-Methoxy-6-all-trans-polyprenyl-1,4-benzoquinol <=> S-Adenosyl-L-homocysteine + 5-Methoxy-2-methyl-3-(all-trans-polyprenyl)benzene-1,4-diol (R09737, EC 2.1.1.201). Catalysed by demethylmenaquinone methyltransferase / 2-methoxy-6-polyprenyl-1,4-benzoquinol methylase: ubiE (F0R74_00670).
Step 8: 5-Methoxy-2-methyl-3-(all-trans-polyprenyl)benzene-1,4-diol => 3-Demethylubiquinol. 5-Methoxy-2-methyl-3-(all-trans-polyprenyl)benzene-1,4-diol + Reduced acceptor + Oxygen <=> 3-Demethylubiquinol + Acceptor + H2O (R12067, EC 1.14.99.60). Catalysed by 3-demethoxyubiquinol 3-hydroxylase: coq7 (F0R74_04010).
Step 9: 3-Demethylubiquinol => Ubiquinol. S-Adenosyl-L-methionine + 3-Demethylubiquinol <=> S-Adenosyl-L-homocysteine + Ubiquinol (R12657, EC 2.1.1.64). Catalysed by 2-polyprenyl-6-hydroxyphenyl methylase / 3-demethylubiquinone-9 3-methyltransferase: ubiG.

Further reactions
Demethylmenaquinol => Menaquinol. Demethylmenaquinol + S-Adenosyl-L-methionine <=> Menaquinol + S-Adenosyl-L-homocysteine (R09736, EC 2.1.1.163). Catalysed by demethylmenaquinone methyltransferase / 2-methoxy-6-polyprenyl-1,4-benzoquinol methylase: ubiE.
6-Amino-6-deoxyfutalosine => Dehypoxanthine futalosine. 6-Amino-6-deoxyfutalosine + H2O <=> Dehypoxanthine futalosine + Adenine (R10668, EC 3.2.2.30). Catalysed by adenosylhomocysteine/aminodeoxyfutalosine nucleosidase: F0R74_00845.
Phylloquinone => Phylloquinol. Phylloquinone + NADH + H+ <=> Phylloquinol + NAD+ (R03816, EC 1.6.5.2). Catalysed by NAD(P)H dehydrogenase (quinone): wrbA (F0R74_09340).
Links 2-Polyprenyl-3-methyl-6-methoxy-1,4-benzoquinone and 2-Polyprenyl-3-methyl-5-hydroxy-6-methoxy-1,4-benzoquinone. 2-Polyprenyl-3-methyl-6-methoxy-1,4-benzoquinone + Reduced acceptor + Oxygen <=> 2-Polyprenyl-3-methyl-5-hydroxy-6-methoxy-1,4-benzoquinone + Acceptor + H2O (R08775, EC 1.14.13.-). Catalysed by 3-demethoxyubiquinol 3-hydroxylase: coq7.
Menaquinone => Menaquinol. Menaquinone + H+ + NADH <=> Menaquinol + NAD+ (R02964, EC 1.6.5.2). Catalysed by NAD(P)H dehydrogenase (quinone): wrbA.
2-Polyprenyl-6-methoxyphenol + Oxygen <=> 2-Polyprenyl-6-methoxy-1,4-benzoquinone + H2O (R08773, EC 1.14.13.-). Catalysed by 2-octaprenyl-6-methoxyphenol hydroxylase: F0R74_04975.
2-Polyprenyl-6-methoxy-1,4-benzoquinone + S-Adenosyl-L-methionine <=> 2-Polyprenyl-3-methyl-6-methoxy-1,4-benzoquinone + S-Adenosyl-L-homocysteine (R08774). Catalysed by demethylmenaquinone methyltransferase / 2-methoxy-6-polyprenyl-1,4-benzoquinol methylase: ubiE.

Name of this pathway: Ubiquinone and other terpenoid-quinone biosynthesis - Francisella marina
KEGG pathway fmi00130
Class: Metabolism > Metabolism of cofactors and vitamins
